# Nucleotide excision repair - Streptomyces deccanensis
KEGG pathway sdec03420
Organism: Streptomyces deccanensis (Prokaryotes > Bacteria > Actinomycetota > Streptomyces)
Genes are placed on KEGG's reference pathway by orthology. The organism may not use every step.
Class: Genetic Information Processing > Replication and repair

Genes
mfd (L3078_18860): transcription-repair coupling factor [K03723; EC 5.6.2.4]
uvrA (L3078_11475): excinuclease ABC subunit UvrA [K03701]
uvrB (L3078_11540): excinuclease ABC subunit UvrB [K03702]
uvrC (L3078_11430): excinuclease ABC subunit UvrC [K03703]
pcrA (L3078_28660): DNA helicase PcrA [K03657; EC 5.6.2.4]
L3078_30385: ATP-dependent helicase [K03657; EC 5.6.2.4]
L3078_30405: ATP-dependent DNA helicase UvrD2 [K03657; EC 5.6.2.4]
polA (L3078_11795): DNA polymerase I [K02335; EC 2.7.7.7]
ligA (L3078_31985): NAD-dependent DNA ligase LigA [K01972; EC 6.5.1.2]
ligA (L3078_04665): NAD-dependent DNA ligase LigA [K01972; EC 6.5.1.2]
L3078_20395: DEAD/DEAH box helicase [K10843; EC 5.6.2.4]
